Phytohormone action > abscisic acid > transport > abscisic acid transporter (ABCG31)
Tarenaya hassleriana, MapMan bin assignment (PLAZA 5.0)

Identifier: 11.1.4.2
Parent bin: Phytohormone action > abscisic acid > transport

Genes assigned to this bin (2):
- THA.LOC104800735
- THA.LOC104801533
